MapMan bin: Protein biosynthesis > translation initiation > Pre-Initiation Complex (PIC) module > eIF2 Met-tRNA binding factor activity > eIF2 Met-tRNA binding factor complex > component eIF2-alpha
Species: Carpinus fangiana
Database: MapMan bin assignment (PLAZA 5.0)
Identifier: 17.4.1.2.1.1
Parent bin: Protein biosynthesis > translation initiation > Pre-Initiation Complex (PIC) module > eIF2 Met-tRNA binding factor activity > eIF2 Met-tRNA binding factor complex

Genes assigned to this bin (3):
- Cfa007477
- Cfa021244
- Cfa027374
